# Exopolysaccharide biosynthesis - Collinsella aerofaciens
KEGG pathway caer00543
Organism: Collinsella aerofaciens (Prokaryotes > Bacteria > Actinomycetota > Collinsella)
The steps and any description are KEGG's general ones. This genome's genes are matched to them by orthology.
Class: Metabolism > Glycan biosynthesis and metabolism

Extracellular polysaccharides or exopolysaccharides (EPS) are diverse macromolecules synthesized by microorganisms and secreted into the surrounding environment. Major parts of biofilms for bacterial communities are formed by exopolysaccharides, such as colonic acid, alginate, Psl polysaccharide, poly-N-acetyl-glucosamine and vibrio polysaccharide. Other examples of EPSs include amylovoran and stewartan in plant-pathogenic bacteria, as well as industrially used xanthan.

## Genes
* CSV91_02855: hypothetical protein [K16710]
* CSV91_04015: undecaprenyl-phosphate alpha-N-acetylglucosaminyl 1-phosphate transferase [K02851; EC 2.7.8.33, 2.7.8.35]
* cysE (CSV91_07280): serine O-acetyltransferase [K00640; EC 2.3.1.30]
